Organism: Apophysomyces ossiformis. Proteins placed by automatic annotation (unreviewed entries).

Sub-pathway: glutathione from L-cysteine and L-glutamate
Step 1 of 2: glutamate--cysteine ligase (EC 6.3.2.2). Genes: EC973_007500 (A0A8H7BTS3)
  L-cysteine + L-glutamate + ATP = gamma-L-glutamyl-L-cysteine + ADP + phosphate + H(+) [RHEA:13285]
Step 2 of 2: glutathione synthase (EC 6.3.2.3). Genes: EC973_001179 (A0A8H7BK43)
  gamma-L-glutamyl-L-cysteine + glycine + ATP = glutathione + ADP + phosphate + H(+) [RHEA:13557]

Not placed at a step:
Other members. Genes: EC973_003261 (A0A8H7BWR4)

Pathway: glutathione biosynthesis (sulfur metabolism) in Apophysomyces ossiformis.
